Menaquinone biosynthesis in Nitrososphaera viennensis EN76

Genome GCF_000698785.1 (Nitrososphaerota); 3 of 12 orthologous groups present.

- MenH, 2-succinyl-6-hydroxy-2,4-cyclohexadiene-1-carboxylate synthase (COG0596; EC 4.2.99.20): NVIE_RS01215 (WP_075053657.1, 270 aa), NVIE_RS03480 (WP_075054041.1, 292 aa), NVIE_RS03995 (WP_075054132.1, 282 aa), NVIE_RS08345 (WP_075054855.1, 265 aa), NVIE_RS08935 (WP_158435160.1, 273 aa)
  5-enolpyruvoyl-6-hydroxy-2-succinyl-cyclohex-3-ene-1-carboxylate = (1R,6R)-6-hydroxy-2-succinyl-cyclohexa-2,4-diene-1-carboxylate + pyruvate
- MenA, 1,4-dihydroxy-2-naphthoate polyprenyltransferase (COG1575; EC 2.5.1.74): NVIE_RS02970 (WP_227717454.1, 294 aa)
  an all-trans-polyprenyl diphosphate + 1,4-dihydroxy-2-naphthoate + H(+) = a 2-demethylmenaquinol + CO2 + diphosphate
- MqnD, 1,4-dihydroxy-6-naphtoate synthase (COG2107; EC 4.1.-.-): NVIE_RS07680 (WP_075054743.1, 277 aa)
Not found in this genome: MenF (COG1169), MenD (COG1165), MenC (COG1441), MenE/FadK (COG0318), MenB (COG0447), FadM (COG0824), MqnA (COG1427), Add (COG1816), MtnN (COG0775)
